Riboflavin metabolism in Acidothermus cellulolyticus 11B 11B ATCC 43068
Subsystem of EMBL GEMs Acidothermus cellulolyticus 11B 11B ATCC 43068, a genome-scale metabolic model of Acidothermus cellulolyticus 11B 11B ATCC 43068. It holds 3 reactions and 3 genes.
The model file names no subsystems; reactions are grouped by the subsystem or pathway that their identifiers have in BiGG, VMH, KEGG or MetaCyc, so a group may be only a fragment of its pathway.

- FMN + H2O -> Phosphate + Riboflavin in the cytosol. ACP1 FMN (EC 3.1.3.2), encoded by WP_049751319.1.
- GTP + 3 H2O -> Formate + 2 H+ + Diphosphate + 2 5 Diamino 6 hydroxy 4 5 phosphoribosylamino pyrimidine in the cytosol. GTP cyclohydrolase II, encoded by WP_011720107.1.
- H+ + H2O + 2 5 Diamino 6 hydroxy 4 5 phosphoribosylamino pyrimidine -> 5-Amino-6-(5'-phosphoribosylamino)uracil + Ammonium in the cytosol. Diaminohydroxyphosphoribosylaminopyrimidine deaminase, encoded by WP_011720109.1.